Organism: Oropetium thomaeum
Source: MapMan bin assignment (PLAZA 5.0)

SulP family (12):
Ot_Chr6_g01901 Ot_Chr4_g00377 Ot_Chr3_g11791 Ot_Chr1_g25848 Ot_Chr10_g24960 Ot_Chr9_g02350 Ot_Chr2_g26203 Ot_Chr4_g00152 Ot_Chr3_g26329 Ot_Un89_g13623 Ot_Chr4_g08326 Ot_Chr4_g00375

Metal cation transporter (8):
Ot_Chr4_gn35585, Ot_Chr4_g00458, Ot_Chr3_gn33887, Ot_Chr2_g15598, Ot_Chr7_g24459, Ot_Chr1_g14267, Ot_Chr7_gn37646, Ot_Chr10_g18111

Potassium cation transporter (26):
Ot_Chr1_gn31462, Ot_Chr9_gn39518, Ot_Chr2_g05731, Ot_Un79_gn41112, Ot_Chr9_g20433, Ot_Chr2_g05959, Ot_Chr3_g22353, Ot_Chr1_g11299, Ot_Chr3_gn33641, Ot_Chr7_g21934, Ot_Chr4_g01266, Ot_Chr2_g06379, Ot_Chr9_g20236, Ot_Chr6_g01653, Ot_Chr7_gn38238, Ot_Chr2_g15624, Ot_Chr2_g16066, Ot_Chr7_g13432, Ot_Chr6_g01680, Ot_Chr2_gn32618, Ot_Chr7_gn38123, Ot_Chr3_gn33640, Ot_Chr4_g24526, Ot_Chr6_gn36732, Ot_Chr4_gn35625,
Ot_Chr3_gn33585

NCS-1 family (1):
Ot_Chr1_g21197

NCS-2 family (12):
Ot_Chr10_gn30334, Ot_Chr1_g04165, Ot_Chr2_g05968, Ot_Chr2_gn33146, Ot_Chr3_g12585, Ot_Chr3_gn34267, Ot_Chr4_g08127, Ot_Chr4_g23683, Ot_Chr5_g05426, Ot_Chr7_g13369, Ot_Chr9_g02305, Ot_Chr9_g02444

AAAP family (54):
Ot_Chr10_g21790, Ot_Chr10_g25547, Ot_Chr1_g04453, Ot_Chr1_g18447, Ot_Chr1_g19167, Ot_Chr1_g20928, Ot_Chr1_g21176, Ot_Chr1_g24646, Ot_Chr1_gn30826, Ot_Chr1_gn31474, Ot_Chr2_g15777, Ot_Chr2_g15833, Ot_Chr2_g15895, Ot_Chr2_g16084, Ot_Chr2_gn32673, Ot_Chr2_gn32678, Ot_Chr2_gn32679, Ot_Chr2_gn32810, Ot_Chr2_gn32900, Ot_Chr2_gn32902, Ot_Chr2_gn32903, Ot_Chr2_gn32904, Ot_Chr2_gn32905, Ot_Chr3_g11926, Ot_Chr3_g12837,
Ot_Chr3_g12849, Ot_Chr3_g13149, Ot_Chr3_g18736, Ot_Chr3_g19507, Ot_Chr3_gn34240, Ot_Chr3_gn34241, Ot_Chr3_gn34565, Ot_Chr4_g00675, Ot_Chr4_gn34915, Ot_Chr5_gn36038, Ot_Chr5_gn36064, Ot_Chr5_gn36151, Ot_Chr5_gn36400, Ot_Chr6_g01379, Ot_Chr6_g08878, Ot_Chr6_g20695, Ot_Chr6_g22693, Ot_Chr6_gn36843, Ot_Chr6_gn36966, Ot_Chr6_gn37160, Ot_Chr7_g21927, Ot_Chr7_g23067, Ot_Chr7_g26434, Ot_Chr7_gn37829, Ot_Chr7_gn37871,
Ot_Chr9_gn39404, Ot_Chr9_gn39620, Ot_Chr9_gn39625, Ot_Chr9_gn39901

Family (20):
Ot_Chr10_g18100, Ot_Chr10_g18234, Ot_Chr10_g26146, Ot_Chr1_g19336, Ot_Chr1_g21257, Ot_Chr2_g10926, Ot_Chr2_g11022, Ot_Chr2_g17694, Ot_Chr3_g17916, Ot_Chr3_g19430, Ot_Chr3_gn34502, Ot_Chr4_g08302, Ot_Chr4_g08367, Ot_Chr4_g19680, Ot_Chr4_gn34949, Ot_Chr4_gn34950, Ot_Chr6_g12260, Ot_Chr6_g20861, Ot_Chr9_g23194, Ot_Un117_g25814

Borate transporter (3):
Ot_Chr10_g21843, Ot_Chr5_gn36334, Ot_Chr3_g07272

Proton:urea symporter (1):
Ot_Chr2_g15917

Aromatic amino acid transporter (3):
Ot_Chr4_gn35135, Ot_Chr7_g10290, Ot_Chr7_g26417

Cation:chloride co-transporter (2):
Ot_Chr1_g04519, Ot_Chr5_gn35938

MapMan bin: Solute transport > carrier-mediated transport > APC superfamily
Identifier: 24.2.3
Parent bin: Solute transport > carrier-mediated transport
Child terms with annotated genes: Solute transport > carrier-mediated transport > APC superfamily > SulP family (12); Solute transport > carrier-mediated transport > APC superfamily > metal cation transporter (NRAMP) (8); Solute transport > carrier-mediated transport > APC superfamily > potassium cation transporter (HAK/KUP/KT) (26); Solute transport > carrier-mediated transport > APC superfamily > NCS-1 family (1); Solute transport > carrier-mediated transport > APC superfamily > NCS-2 family (12); Solute transport > carrier-mediated transport > APC superfamily > AAAP family (54); Solute transport > carrier-mediated transport > APC superfamily > APC family (20); Solute transport > carrier-mediated transport > APC superfamily > borate transporter (BOR) (3); Solute transport > carrier-mediated transport > APC superfamily > proton:urea symporter (DUR) (1); Solute transport > carrier-mediated transport > APC superfamily > aromatic amino acid transporter (HAAAP) (3); Solute transport > carrier-mediated transport > APC superfamily > cation:chloride co-transporter (CCC) (2)
